Lipoprotein biosynthesis (diacylglyceryl transfer) in Sphingobium ummariense RL-3

Class: Protein modification. Proteins placed by automatic annotation (unreviewed entries).

Member: phosphatidylglycerol--prolipoprotein diacylglyceryl transferase (EC 2.5.1.145). Genes: lgt (M529_07010, T0K8C0)
  L-cysteinyl-[prolipoprotein] + a 1,2-diacyl-sn-glycero-3-phospho-(1'-sn-glycerol) = an S-1,2-diacyl-sn-glyceryl-L-cysteinyl-[prolipoprotein] + sn-glycerol 1-phosphate + H(+) [RHEA:56712]
